Amino sugar and nucleotide sugar metabolism - Flavobacterium kingsejongi
KEGG pathway fki00520
Organism: Flavobacterium kingsejongi (Prokaryotes > Bacteria > Bacteroidota > Flavobacterium)
Derived from the reference map by orthology, which does not show that the pathway is active here.
Class: Metabolism > Carbohydrate metabolism

[GDP-D-Rha4N biosynthesis, Fru-6P => GDP-D-Rha4N (module M01006, complete in this genome)]
1. D-Fructose 6-phosphate <=> D-Mannose 6-phosphate. D-Mannose 6-phosphate <=> D-Fructose 6-phosphate (R00772, EC 5.3.1.8). Catalysed by mannose-6-phosphate isomerase: FK004_09260.
2. D-Mannose 6-phosphate <=> D-Mannose 1-phosphate (R01818, EC 5.4.2.8). Catalysed by phosphomannomutase: FK004_18145.
3. D-Mannose 1-phosphate <=> GDP-mannose. GTP + D-Mannose 1-phosphate <=> Diphosphate + GDP-mannose (R00885, EC 2.7.7.13). Catalysed by mannose-1-phosphate guanylyltransferase: FK004_08965.
4. GDP-mannose => GDP-4-dehydro-6-deoxy-D-mannose. GDP-mannose <=> GDP-4-dehydro-6-deoxy-D-mannose + H2O (R00888, EC 4.2.1.47). Catalysed by GDPmannose 4,6-dehydratase: FK004_12215.
5. GDP-4-dehydro-6-deoxy-D-mannose => GDP-4-amino-4,6-dideoxy-alpha-D-mannose. GDP-4-amino-4,6-dideoxy-alpha-D-mannose + 2-Oxoglutarate <=> GDP-4-dehydro-6-deoxy-D-mannose + L-Glutamate (R10460, EC 2.6.1.102). Catalysed by perosamine synthetase: FK004_02440, FK004_02455.

[UDP-MurNAc biosynthesis, Fru-6P => UDP-MurNAc (module M00995, partly present)]
1. D-Fructose 6-phosphate => D-Glucosamine 6-phosphate. L-Glutamine + D-Fructose 6-phosphate <=> L-Glutamate + D-Glucosamine 6-phosphate (R00768, EC 2.6.1.16). Catalysed by glutamine---fructose-6-phosphate transaminase (isomerizing): FK004_05900.
2. D-Glucosamine 6-phosphate <=> alpha-D-Glucosamine 1-phosphate. Reaction R02060. No gene is listed for this step.
3. alpha-D-Glucosamine 1-phosphate => N-Acetyl-alpha-D-glucosamine 1-phosphate. Reaction R05332. No gene is listed for this step.
4. N-Acetyl-alpha-D-glucosamine 1-phosphate => UDP-N-acetyl-alpha-D-glucosamine. Reaction R00416. No gene is listed for this step.
5. UDP-N-acetyl-alpha-D-glucosamine => UDP-N-acetyl-3-(1-carboxyvinyl)-D-glucosamine. Phosphoenolpyruvate + UDP-N-acetyl-alpha-D-glucosamine <=> UDP-N-acetyl-3-(1-carboxyvinyl)-D-glucosamine + Orthophosphate (R00660, EC 2.5.1.7). Catalysed by UDP-N-acetylglucosamine 1-carboxyvinyltransferase: FK004_19080.
6. UDP-N-acetyl-3-(1-carboxyvinyl)-D-glucosamine => UDP-N-acetylmuramate. UDP-N-acetylmuramate + NAD+ <=> UDP-N-acetyl-3-(1-carboxyvinyl)-D-glucosamine + NADH + H+ (R03191, EC 1.3.1.98). Catalysed by UDP-N-acetylmuramate dehydrogenase: FK004_09555. Alternatively: UDP-N-acetylmuramate + NADP+ <=> UDP-N-acetyl-3-(1-carboxyvinyl)-D-glucosamine + NADPH + H+ (R03192, EC 1.3.1.98). Catalysed by UDP-N-acetylmuramate dehydrogenase: FK004_09555.

[Further reactions]
- 1,6-Anhydro-N-acetyl-beta-muramate => N-Acetylmuramic acid 6-phosphate. ATP + 1,6-Anhydro-N-acetyl-beta-muramate + H2O <=> ADP + N-Acetylmuramic acid 6-phosphate (R12755, EC 2.7.1.170). Catalysed by anhydro-N-acetylmuramic acid kinase: FK004_08135.
- UDP-glucose => UDP-glucuronate. UDP-glucose + H2O + 2 NAD+ <=> UDP-glucuronate + 2 NADH + 2 H+ (R00286, EC 1.1.1.22). Catalysed by UDPglucose 6-dehydrogenase: FK004_08955.
- UDP-glucose <=> UDP-alpha-D-galactose (R00291, EC 5.1.3.2). Catalysed by UDP-glucose 4-epimerase: FK004_01430.
- UDP-N-acetyl-alpha-D-glucosamine <=> UDP-N-acetyl-D-galactosamine (R00418, EC 5.1.3.7). Catalysed by UDP-N-acetylglucosamine/UDP-N-acetyl-alpha-D-glucosaminouronate 4-epimerase: FK004_08950.
- UDP-N-acetyl-alpha-D-glucosamine <=> UDP-N-acetyl-D-mannosamine (R00420, EC 5.1.3.14). Catalysed by UDP-N-acetylglucosamine 2-epimerase (non-hydrolysing): FK004_04620.
- N-Acetyl-D-glucosamine 6-phosphate => D-Glucosamine 6-phosphate. N-Acetyl-D-glucosamine 6-phosphate + H2O <=> D-Glucosamine 6-phosphate + Acetate (R02059, EC 3.5.1.25). Catalysed by N-acetylglucosamine-6-phosphate deacetylase: FK004_07375.
- N-Acetylmuramic acid 6-phosphate <=> N-Acetyl-D-glucosamine 6-phosphate. (R)-Lactate + N-Acetyl-D-glucosamine 6-phosphate <=> N-Acetylmuramic acid 6-phosphate + H2O (R08555, EC 4.2.1.126). Catalysed by N-acetylmuramic acid 6-phosphate etherase: FK004_15795.
- alpha-D-Glucose 6-phosphate <=> beta-D-Fructose 6-phosphate (R02740, EC 5.3.1.9). Catalysed by glucose-6-phosphate isomerase: FK004_03515.
- alpha-D-Glucose 6-phosphate <=> D-Fructose 6-phosphate (R13199, EC 5.3.1.9). Catalysed by glucose-6-phosphate isomerase: FK004_03515.
- 1,4-beta-D-Xylan => D-Xylose. D-Xylose + 1,4-beta-D-Xylan <=> 1,4-beta-D-Xylan + H2O (R01433, EC 3.2.1.37). Catalysed by xylan 1,4-beta-xylosidase: FK004_16640.
- GDP-L-fucose <=> GDP-4-dehydro-6-deoxy-D-mannose. GDP-L-fucose + NADP+ <=> GDP-4-dehydro-6-deoxy-D-mannose + NADPH + H+ (R05692, EC 1.1.1.271). Catalysed by GDP-L-fucose synthase: FK004_12220.

[Other genes on the map]
- FK004_09135: UDP-N-acetylglucosamine 2-epimerase (hydrolyzing) [K08068; EC 3.2.1.183]
- FK004_09130: polyhydroxyalkanoate biosynthesis repressor PhaR [K01654; EC 2.5.1.56]
- FK004_01435: transcriptional regulator [K13017; EC 2.6.1.98]
- FK004_08960: UDP-N-acetyl-D-galactosamine dehydrogenase [K02474; EC 1.1.1.136, 1.1.1.-]
- FK004_09015: UDP-glucose 4-epimerase [K15894; EC 4.2.1.115]

[Compounds on the reference map, across all species]
UDP-glucose; D-Glucose; UDP-N-acetyl-alpha-D-glucosamine; UDP-alpha-D-galactose; D-Fructose 6-phosphate; D-Fructose; GDP-mannose; D-Glucose 1-phosphate; CMP-N-acetylneuraminate; N-Acetyl-D-glucosamine; D-Mannose; UDP-glucuronate; D-Xylose; UDP-D-xylose; D-Glucuronate; UDP-N-acetyl-D-galactosamine; D-Arabinose; L-Arabinose; alpha-D-Glucose; N-Acetylneuraminate; D-Mannose 6-phosphate; GDP-L-fucose; D-Glucosamine; D-Galacturonate; D-Glucosamine 6-phosphate; N-Acetyl-D-glucosamine 6-phosphate; GDP-glucose; alpha-D-Galactose 1-phosphate; Chitin; ADP-glucose; CDP-glucose; UDP-D-galacturonate; D-Mannose 1-phosphate; N-Acetyl-D-mannosamine; alpha-D-Glucose 6-phosphate; Pectin; Chitosan; UDP-L-arabinose; GDP-D-mannuronate; alpha-D-Galactose; Ferricytochrome b5; Ferrocytochrome b5; L-Fucose; UDP-N-acetylmuramate; N-Acetyl-D-galactosamine; UDP-N-acetyl-D-mannosamine; CDP-4-dehydro-6-deoxy-D-glucose; GDP-4-dehydro-6-deoxy-D-mannose; UDP-apiose; Chitobiose; CDP-abequose; UDP-L-rhamnose; GDP-L-galactose; 1,4-beta-D-Xylan; Arabinan; N-Acetylmuramate; GDP-6-deoxy-D-talose; L-Fucose 1-phosphate; GDP-6-deoxy-D-mannose; N-Glycoloyl-neuraminate; CDP-3,6-dideoxy-D-glucose; CDP-3,6-dideoxy-D-mannose; CMP-N-glycoloylneuraminate; UDP-alpha-D-galactofuranose; beta-L-Arabinose 1-phosphate; 1-Phospho-alpha-D-galacturonate; UDP-4-dehydro-6-deoxy-D-glucose; N-Acetyl-D-mannosamine 6-phosphate; CDP-4-dehydro-3,6-dideoxy-D-glucose; N-Acetyl-alpha-D-glucosamine 1-phosphate; UDP-N-acetyl-2-amino-2-deoxy-D-glucuronate; UDP-2-acetamido-4-dehydro-2,6-dideoxyglucose; UDP-2-acetamido-4-amino-2,4,6-trideoxy-alpha-D-glucose; UDP-N-acetyl-3-(1-carboxyvinyl)-D-glucosamine; D-Glucuronate 1-phosphate; D-Glucosaminide; alpha-D-Glucosamine 1-phosphate; UDP-N-acetyl-D-mannosaminouronate; N-Acetylneuraminate 9-phosphate; D-Galactosamine 6-phosphate; UDP-6-sulfoquinovose; UDP-N-acetyl-D-galactosaminuronic acid; GDP-L-gulose; UDP-L-Ara4N; UDP-L-Ara4FN; UDP-L-Ara4O; Undecaprenyl phosphate alpha-L-Ara4FN; Undecaprenyl phosphate alpha-L-Ara4N; alpha-D-Arabinopyranose 1-phosphate; N-Acetylmuramic acid 6-phosphate; GDP-D-arabinopyranose; CDP-4-dehydro-3,6-dideoxy-D-glucose epimer; CDP-ascarylose; UDP-4-keto-rhamnose; N-Acetyl-alpha-D-galactosamine 1-phosphate; UDP-L-arabinofuranose; UDP-2,3-diacetamido-2,3-dideoxy-alpha-D-glucuronate; UDP-2,3-diacetamido-2,3-dideoxy-alpha-D-mannuronate; 1,6-Anhydro-N-acetyl-beta-muramate; UDP-2-acetamido-2,6-dideoxy-beta-L-arabino-hexos-4-ulose; UDP-4-amino-4,6-dideoxy-N-acetyl-beta-L-altrosamine; UDP-2,4-bis(acetamido)-2,4,6-trideoxy-beta-L-altropyranose; 2,4-Bis(acetamido)-2,4,6-trideoxy-beta-L-altropyranose; Pseudaminic acid; CMP-pseudaminic acid; UDP-N,N'-diacetylbacillosamine; UDP-2-acetamido-3-amino-2,3-dideoxy-alpha-D-glucuronate; UDP-2-acetamido-2-deoxy-alpha-D-ribo-hex-3-uluronate; N,N'-Diacetyllegionaminate; CMP-N,N'-diacetyllegionaminate; 2,4-Diacetamido-2,4,6-trideoxy-D-mannopyranose; GDP-4-amino-4,6-dideoxy-alpha-D-mannose; GDP-4-acetamido-4,6-dideoxy-alpha-D-mannose; 3-Deoxy-D-glycero-D-galacto-non-2-ulopyranosonate; N-Acetylmuramic acid alpha-1-phosphate; 3-Deoxy-D-glycero-D-galacto-non-2-ulopyranosonate 9-phosphate; CMP-3-deoxy-D-glycero-D-galacto-non-2-ulopyranosonate; alpha-D-Galactosamine 1-phosphate

[Modules complete in this genome]
- GDP-D-Rha4N biosynthesis, Fru-6P => GDP-D-Rha4N (M01006)
- GDP-Man biosynthesis, Fru-6P => GDP-Man (M01000)

[Related pathways]
- Glycolysis / Gluconeogenesis; Pentose and glucuronate interconversions; Fructose and mannose metabolism; Galactose metabolism; Ascorbate and aldarate metabolism; Starch and sucrose metabolism; Polyketide sugar unit biosynthesis; Acarbose and validamycin biosynthesis; Lipopolysaccharide biosynthesis; Peptidoglycan biosynthesis
